IMP biosynthesis via de novo pathway in Chitinophaga silvatica

Class: Purine metabolism. Proteins placed by automatic annotation (unreviewed entries).

Sub-pathway: IMP from 5-formamido-1-(5-phospho-D-ribosyl)imidazole-4-carboxamide
Step 1 of 1: IMP cyclohydrolase (EC 3.5.4.10); phosphoribosylaminoimidazolecarboxamide formyltransferase (EC 2.1.2.3). Genes: purH (DVR12_09380, A0A3E1YCR8)
  IMP + H2O = 5-formamido-1-(5-phospho-D-ribosyl)imidazole-4-carboxamide [RHEA:18445]
  (6R)-10-formyltetrahydrofolate + 5-amino-1-(5-phospho-beta-D-ribosyl)imidazole-4-carboxamide = 5-formamido-1-(5-phospho-D-ribosyl)imidazole-4-carboxamide + (6S)-5,6,7,8-tetrahydrofolate [RHEA:22192]

Sub-pathway: N(1)-(5-phospho-D-ribosyl)glycinamide from 5-phospho-alpha-D-ribose 1-diphosphate
Step 2 of 2: phosphoribosylamine--glycine ligase (EC 6.3.4.13). Genes: purD (DVR12_12565, A0A3E1YAG0)
  5-phospho-beta-D-ribosylamine + glycine + ATP = N(1)-(5-phospho-beta-D-ribosyl)glycinamide + ADP + phosphate + H(+) [RHEA:17453]

Sub-pathway: N(2)-formyl-N(1)-(5-phospho-D-ribosyl)glycinamide from N(1)-(5-phospho-D-ribosyl)glycinamide (10-formyl THF route)
Step 1 of 1: phosphoribosylglycinamide formyltransferase 1 (EC 2.1.2.2). Genes: purN (DVR12_11270, A0A3E1YAP8)
  N(1)-(5-phospho-beta-D-ribosyl)glycinamide + (6R)-10-formyltetrahydrofolate = N(2)-formyl-N(1)-(5-phospho-beta-D-ribosyl)glycinamide + (6S)-5,6,7,8-tetrahydrofolate + H(+) [RHEA:15053]

Sub-pathway: 5-amino-1-(5-phospho-D-ribosyl)imidazole from N(2)-formyl-N(1)-(5-phospho-D-ribosyl)glycinamide
Step 1 of 2: phosphoribosylformylglycinamidine synthase (EC 6.3.5.3). Genes: purL (DVR12_16580, A0A3E1Y7B7), purS (DVR12_05125, A0A3E1YDB2)
  N(2)-formyl-N(1)-(5-phospho-beta-D-ribosyl)glycinamide + L-glutamine + ATP + H2O = 2-formamido-N(1)-(5-O-phospho-beta-D-ribosyl)acetamidine + L-glutamate + ADP + phosphate + H(+) [RHEA:17129]
Step 1 of 2: phosphoribosylformylglycinamidine synthase (EC 6.3.5.3); glutaminase (EC 3.5.1.2). Genes: purQ (DVR12_04605, A0A3E1YD75)
  N(2)-formyl-N(1)-(5-phospho-beta-D-ribosyl)glycinamide + L-glutamine + ATP + H2O = 2-formamido-N(1)-(5-O-phospho-beta-D-ribosyl)acetamidine + L-glutamate + ADP + phosphate + H(+) [RHEA:17129]
  L-glutamine + H2O = L-glutamate + NH4(+) [RHEA:15889]
Step 2 of 2: phosphoribosylformylglycinamidine cyclo-ligase (EC 6.3.3.1). Genes: DVR12_21975 (A0A3E1Y5J5)
  2-formamido-N(1)-(5-O-phospho-beta-D-ribosyl)acetamidine + ATP = 5-amino-1-(5-phospho-beta-D-ribosyl)imidazole + ADP + phosphate + H(+) [RHEA:23032]

Sub-pathway: 5-amino-1-(5-phospho-D-ribosyl)imidazole-4-carboxylate from 5-amino-1-(5-phospho-D-ribosyl)imidazole (N5-CAIR route)
Step 2 of 2: 5-(carboxyamino)imidazole ribonucleotide mutase (EC 5.4.99.18). Genes: purE (DVR12_01225, A0A3E1YGC9)
  5-carboxyamino-1-(5-phospho-D-ribosyl)imidazole + H(+) = 5-amino-1-(5-phospho-D-ribosyl)imidazole-4-carboxylate [RHEA:13193]

Sub-pathway: 5-amino-1-(5-phospho-D-ribosyl)imidazole-4-carboxamide from 5-amino-1-(5-phospho-D-ribosyl)imidazole-4-carboxylate
Step 1 of 2: phosphoribosylaminoimidazolesuccinocarboxamide synthase (EC 6.3.2.6). Genes: purC (DVR12_26160, A0A3E1Y2Y9)
  5-amino-1-(5-phospho-D-ribosyl)imidazole-4-carboxylate + L-aspartate + ATP = (2S)-2-[5-amino-1-(5-phospho-beta-D-ribosyl)imidazole-4-carboxamido]succinate + ADP + phosphate + 2 H(+) [RHEA:22628]
Step 2 of 2: adenylosuccinate lyase (EC 4.3.2.2). Genes: DVR12_24900 (A0A3E1Y3C9)
  N(6)-(1,2-dicarboxyethyl)-AMP = fumarate + AMP [RHEA:16853]
  (2S)-2-[5-amino-1-(5-phospho-beta-D-ribosyl)imidazole-4-carboxamido]succinate = 5-amino-1-(5-phospho-beta-D-ribosyl)imidazole-4-carboxamide + fumarate [RHEA:23920]

Sub-pathway: formate from 10-formyl-5,6,7,8-tetrahydrofolate
Step 1 of 1: formyltetrahydrofolate deformylase (EC 3.5.1.10). Genes: purU (DVR12_06940, A0A3E1YEH3)
  (6R)-10-formyltetrahydrofolate + H2O = (6S)-5,6,7,8-tetrahydrofolate + formate + H(+) [RHEA:19833]
